AMP biosynthesis via salvage pathway in Deminuibacter soli

Class: Purine metabolism. Proteins placed by automatic annotation (unreviewed entries).

Sub-pathway: AMP from ADP
Step 1 of 1: adenylate kinase (EC 2.7.4.3). Genes: adk (DXN05_04355, A0A3E1NQH3)
  AMP + ATP = 2 ADP [RHEA:12973]
